Coenzyme metabolism > tetrahydrofolate metabolism > tetrahydrofolate (THF) interconversions > bifunctional 5,10-methylene-THF dehydrogenase and 5,10-methenyl-THF cyclohydrolase
Beta vulgaris subsp. vulgaris, MapMan bin assignment (MapMan store resource 534)

Identifier: 7.5.7.2
Parent bin: Coenzyme metabolism > tetrahydrofolate metabolism > tetrahydrofolate (THF) interconversions

Genes assigned to this bin (4):
bv1_005850_toej, bv2_045600_mwhi, bv7_173850_qioi, bv_001570_ytmp
